Pathway: Cobalamin transport and metabolism - Onychostoma macrolepis
KEGG pathway omc04980
Organism: Onychostoma macrolepis (Eukaryotes > Animals > Fishes > Cypriniformes)
Projected from a reference pathway through KEGG orthologs, so not all of it need apply to this organism.
Class: Organismal Systems > Digestive system

Interactions and regulation (reference wiring, genes placed by orthology)
- Key: -> activation, -| inhibition, => induced expression, =| repressed expression, --- binding, -+- dissociation, ..> indirect effect, -/- lost interaction, ... state change.
- znf143b/znf76/znf143a --- hcfc1b/hcfc1a
- znf143b/znf76/znf143a is linked to thap11 (relation type not given)
- hcfc1b/hcfc1a => mmachc
- mmab -> Cob(II)alamin (binding/association)
- Cobamide coenzyme -> mmut
- Cobamide coenzyme --- mmaa
- mmaa --- mmut
- tcn2 --- Cyanocobalamin/Methylcobalamin/Cobamide coenzyme
- tcn2 -+- Cyanocobalamin/Methylcobalamin/Cobamide coenzyme
- Hydroxocobalamin/Cyanocobalamin/Methylcobalamin -> mmachc (binding/association)
- Cob(II)alamin --- mmadhca/mmadhcb
- Cob(II)alamin -> mmadhca/mmadhcb (binding/association)
- mmadhca/mmadhcb ... Cob(II)alamin
- [Methionine synthase]-cob(II)alamin -> mtrr (binding/association)

Genes
- mtr (131551167): methionine synthase isoform X1 [K00548; EC 2.1.1.13]
- mtrr (131532970): methionine synthase reductase [K00597; EC 1.16.1.8]
- mmab (131541396): LOW QUALITY PROTEIN: corrinoid adenosyltransferase [K00798; EC 2.5.1.17]
- mmut (131527394): methylmalonyl-CoA mutase, mitochondrial [K01847; EC 5.4.99.2]
- mmaa (131541802): GTPase [K07588; EC 3.6.5.-]
- prdx1 (131532956): peroxiredoxin 1 [K13279; EC 1.11.1.24]
- prdx2 (131545228): peroxiredoxin 1 [K13279; EC 1.11.1.24]
- lmbrd1 (131552573): lysosomal cobalamin transport escort protein LMBD1 [K14617]
- mmachc (131526529): cyanocobalamin reductase (cyanide-eliminating) / alkylcobalamin dealkylase [K14618; EC 1.16.1.6, 2.5.1.151]
- tcn2 (131540919): transcobalamin-2 [K14619]
- hcfc1b (131545289): LOW QUALITY PROTEIN: host cell factor 1b [K14966]
- hcfc1a (131548992): host cell factor 1a isoform X1 [K14966]
- znf143b (131524289): zinc finger protein 143/76 [K20828]
- znf76 (131531252): zinc finger protein 143/76 [K20828]
- znf143a (131544980): zinc finger protein 143/76 [K20828]
- thap11 (131543748): THAP domain-containing protein 11 [K23211]
- mmadhca (131529836): cobalamin trafficking protein CblD [K26006]
- mmadhcb (131546422): cobalamin trafficking protein CblD [K26006]
